Organism: Medicago truncatula
Source: MapMan bin assignment (PLAZA 5.0)

Genes assigned to this bin (1):
- Medtr4g024860

MapMan bin: RNA processing > organelle machinery > RNA modification > C-to-U RNA editing > PPR-type RNA editing factor activities > RNA editing factor (SLO1)
Identifier: 16.11.3.3.4.1
Parent bin: RNA processing > organelle machinery > RNA modification > C-to-U RNA editing > PPR-type RNA editing factor activities
